Adenine and Adenosine Salvage III (SMP0520682, PW548188)

Organism: Alistipes shahii WAL 8301
Category: Metabolite Pathway / Metabolic
Propagated by homology from SMP0002084

Description:
Adenosine is first incorporated into the cytosol through either a nupG or a nupC transporter. Once in the cytosol, adenosine is degraded into adenine by reacting with a water and a adenosine nucleosidase, releasing a D-ribofuranose and a adenine. The adenine then reacts with a PRPP through a adenine phosphoribosyltransferase resulting in the release of a pyrophosphate and an AMP . The AMP in turn reacts with a water molecule through a AMP nucleosidase resulting in the release of a D-ribofuranose 5-phosphate and a adenine.

Proteins:
Transporter; riboflavin synthase; Orotate phosphoribosyltransferase

Genes in the diagram:
AL1_26210, AL1_06720, AL1_20100, pyrE, AL1_13240

Compounds and other labels in the diagram:
Adenine; Adenosine; Adenosine monophosphate; Arabinose; D-Ribose 5-phosphate; Hydrogen Ion; Magnesium; orotate phosphoribosyltransferase; Phosphoribosyl pyrophosphate; Protein; Pyrophosphate; Water; β-D-ribofuranose

Reactions among these elements:
1. Adenosine + Water => β-D-ribofuranose + Adenine; catalysed by riboflavin synthase